Glycogen biosynthesis in Streptomyces xiamenensis

Class: Glycan biosynthesis. Proteins placed by automatic annotation (unreviewed entries).

Member: maltokinase (EC 2.7.1.175). Genes: SXIM_42540 (A0A0F7FZN7)
  D-maltose + ATP = alpha-maltose 1-phosphate + ADP + H(+) [RHEA:31915]
Other members. Genes: glgB (SXIM_42530, A0A0F7FY40)
